One subsystem of Gut microbiome atlas model msp_0191, a genome-scale metabolic model of unclassified Butyricimonas (metagenomic species pangenome msp_0191): 7 reactions.
The model file names no subsystems; reactions are grouped by the subsystem or pathway that their identifiers have in BiGG, VMH, KEGG or MetaCyc, so a group may be only a fragment of its pathway.

reaction | equation | compartment | EC | gene rule | PMID
L-Lysine 2,3-aminomutase | L-Lysine ⇌ L-beta-Lysine | cytosol | 5.4.3.2 | - | -
(3S)-3,6-Diaminohexanoate 5,6-aminomutase | L-beta-Lysine ⇌ (3S,5S)-3,5-Diaminocaproate | cytosol | 5.4.3.3 | - | -
Butanoyl-CoA:acetoacetate CoA-transferase | Butyryl-CoA + Acetoacetate ⇌ Butyrate + Acetoacetyl-CoA | cytosol | 2.8.3.9 | - | -
L-3-Aminobutyryl-CoA ammonia-lyase | L-3-Aminobutyryl-CoA → NH3 + Crotonyl-CoA | cytosol | 4.3.1.14 | - | -
4-Trimethylammoniobutanal:NAD+ 1-oxidoreductase | H2O + NAD + 4-Trimethylammoniobutanal → NADH + 2 H+ + gamma-butyrobetaine | cytosol | 1.2.1.3, 1.2.1.47 | - | -
5,10-Methylenetetrahydrofolate:glycine hydroxymethyltransferase | Glycine + 4-Trimethylammoniobutanal ⇌ 3-Hydroxy-N6,N6,N6-trimethyl-L-lysine | cytosol | 2.1.2.1, 4.1.2.- | - | -
L-erythro-3,5-diaminohexanoate:NAD+ oxidoreductase (deaminating) | NADH + NH3 + H+ + (S)-5-Amino-3-oxohexanoate → H2O + NAD + (3S,5S)-3,5-Diaminocaproate | cytosol | 1.4.1.11 | - | -

Subsystem: Lysine degradation